EMBL GEMs Caulobacter henricii CF287: Reactions with no subsystem
Organism: Caulobacter henricii CF287
19 reactions and 13 genes.

1. L-alanine dehydrogenase, EC 1.4.1.1
   H+ + NADH + Ammonium + Pyruvate => L-Alanine + H2O + NAD+  (cytosol)
   Genes: WP_035081359.1

2. Biomass reaction
   0.000215957 10-Formyltetrahydrofolate + 0.497466 L-Alanine + 0.000215957 S-Adenosyl-L-methionine + 0.286451 L-Arginine + 0.233442 L-Asparagine + 0.233442 L-Aspartate + 52.4155 ATP + 0.00504062 Calcium + 0.00504062 Chloride + 0.000557809 CoA + 9.68419e-05 Co2+ + 0.129292 CTP + 0.000686609 Cu2+ + 0.0886878 L-Cysteine + 0.0253397 DATP + 0.0261638 DCTP + 0.0261638 DGTP + 0.0253397 DTTP + 0.000215957 FAD + 0.00650293 Fe2+ + 0.00756142 Fe3+ + 0.254849 L-Glutamine + 0.254849 L-Glutamate + 0.59329 Glycine + 0.208303 GTP + 47.0666 H2O + 0.0917461 L-Histidine + 0.281354 L-Isoleucine + 0.189029 Potassium + 0.436303 L-Leucine + 0.332324 L-Lysine + 0.148832 L-Methionine + 0.00840103 Magnesium + 0.000215957 5,10-Methylenetetrahydrofolate + 0.000669178 Mn2+ + 9.68419e-05 Menaquinol 8 + 0.00177318 NAD+ + 0.000432883 NADP+ + 0.179414 L-Phenylalanine + 0.214074 L-Proline + 0.000215957 Pyridoxal 5'-phosphate + 0.000215957 Riboflavin + 0.208977 L-Serine + 0.004201 Sulfate + 0.000215957 5,6,7,8-Tetrahydrofolate + 0.000215957 Thiamine diphosphate + 0.245675 L-Threonine + 0.0550478 L-Tryptophan + 0.133541 L-Tyrosine + 0.0968419 Undecaprenyl-diphospho-N-acetylmuramoyl-(N-acetylglucosamine)-L-ala-D-glu-meso-2,6-diaminopimeloyl-D-ala-D-ala + 0.139553 UTP + 0.409798 L-Valine + 0.000330231 Zinc => 52.2462 ADP + 52.2462 H+ + 52.242 Phosphate + 0.749462 Diphosphate  (cytosol)

3. Arsenate reductase (thioredoxin), EC 1.20.4.4
   Arsenate + Reduced thioredoxin => Arsenite + H2O + Oxidized thioredoxin  (cytosol)
   Genes: WP_035071224.1

4. 3 hydroxyacyl CoA dehydratase  3 hydroxydodecanoyl CoA
   (S)-3-Hydroxydodecanoyl-CoA <=> H2O + Trans Dodec 2 enoyl CoA  (cytosol)
   Genes: WP_099052329.1

5. NAD(P)H-flavin oxidoreductase, EC 1.5.1.39
   Reduced FMN + NADP+ => FMN + H+ + NADPH  (cytosol)
   Genes: WP_035081530.1

6. Glutaredoxin reductase, EC 1.8.4.2
   Glutaredoxin (oxidized) + 2 Reduced glutathione => Glutaredoxin (reduced) + Oxidized glutathione  (cytosol)
   Genes: WP_035071016.1 or WP_035072306.1

7. SCYSSL
   2 Reduced glutathione + S-Sulfo-L-cysteine <=> L-Cysteine + Oxidized glutathione + H+ + Sulfite  (cytosol)

8. Glutathione peroxidase
   Oxidized glutathione + 2 H2O <=> 2 Reduced glutathione + Hydrogen peroxide  (extracellular space)
   Genes: WP_035074976.1

9. 3 hydroxyacyl CoA dehydrogenase  acetoacetyl CoA
   Acetoacetyl-CoA + H+ + NADH <=> NAD+ + S 3 Hydroxybutyryl CoA  (cytosol)
   Genes: WP_035073338.1

10. 3 hydroxyacyl CoA dehydratase  3 hydroxybutanoyl CoA
   S 3 Hydroxybutyryl CoA <=> Crotonoyl-CoA + H2O  (cytosol)
   Genes: WP_099052329.1

11. 2-hydroxyhepta-2,4-diene-1,7-dioate isomerase
   2-Hydroxyhepta-2-4-dienedioate <=> 2-Oxohept-3-ene-1,7-dioate  (cytosol)

12. Acetohydroxy acid isomeroreductase, EC 1.1.1.86
   (S)-2-Acetolactate + H+ + NADPH => (R)-2,3-Dihydroxy-3-methylbutanoate + NADP+  (cytosol)
   Genes: WP_035070870.1

13. 3-ketoacyl-CoA thiolase, EC 2.3.1.9
   3-Oxohexanoyl-CoA + CoA => Acetyl-CoA + Butanoyl-CoA  (cytosol)
   Genes: WP_035072419.1 or WP_035075113.1 or WP_035076723.1

14. 3-ketoacyl-CoA thiolase, EC 2.3.1.9
   3-Oxooctanoyl-CoA + CoA => Acetyl-CoA + Hexanoyl-CoA (n-C6:0CoA)  (cytosol)
   Genes: WP_035075113.1 or WP_035076723.1

15. 3-ketoacyl-CoA thiolase, EC 2.3.1.9
   3-Oxodecanoyl-CoA + CoA => Acetyl-CoA + Octanoyl-CoA (n-C8:0CoA)  (cytosol)
   Genes: WP_035075113.1 or WP_035076723.1

16. 3-ketoacyl-CoA thiolase, EC 2.3.1.9
   3-Oxododecanoyl-CoA + CoA => Acetyl-CoA + Decanoyl-CoA (n-C10:0CoA)  (cytosol)
   Genes: WP_035075113.1 or WP_035076723.1

17. 3-ketoacyl-CoA thiolase, EC 2.3.1.9
   3-Oxotetradecanoyl-CoA + CoA => Acetyl-CoA + Dodecanoyl-CoA (n-C12:0CoA)  (cytosol)
   Genes: WP_035075113.1 or WP_035076723.1

18. 3-ketoacyl-CoA thiolase, EC 2.3.1.9
   3-Oxohexadecanoyl-CoA + CoA => Acetyl-CoA + Tetradecanoyl-CoA (n-C14:0CoA)  (cytosol)
   Genes: WP_035075113.1 or WP_035076723.1

19. Phosphoglycerate kinase
   3-Phospho-D-glyceroyl phosphate + ADP <=> 3-Phospho-D-glycerate + ATP  (cytosol)
   Genes: WP_035071568.1